One subsystem of AGORA2 Ruminococcus albus 8, a genome-scale metabolic model of Ruminococcus albus 8, version 2.01: 23 reactions and 17 genes.

reaction | equation | compartment | EC | gene rule | PMID
dihydroxy-acid dehydratase (2,3-dihydroxy-3-methylbutanoate) | (R)-2,3-Dihydroxy-3-methylbutanoate → 3-methyl-2-oxobutanoate + H2O | cytosol | 4.2.1.9 | 246199.4.759.peg | -
3-methyl-2-oxobutanoate synthase | 3-Carboxy-3-hydroxy-4-methylpentanoate + CoA + H+ ⇌ 3-methyl-2-oxobutanoate + Acetyl-CoA + H2O | cytosol | 2.3.3.13, 4.1.3.12 | 246199.4.2537.peg | -
Valine Transaminase | 2-Oxoglutarate + L-valine ⇌ 3-methyl-2-oxobutanoate + L-glutamate | cytosol | 2.6.1.42, 2.6.1.6 | 246199.4.2231_18.peg | -
Isoleucine Transaminase | 2-Oxoglutarate + L-isoleucine ⇌ 3-methyl-2-oxopentanoate + L-glutamate | cytosol | 2.6.1.42 | 246199.4.2231_18.peg | -
2-oxoisovalerate dehydrogenase (acylating; 3-methyl-2-oxopentanoate) | 3-methyl-2-oxopentanoate + CoA + NAD+ → 2-methylbutanoyl-CoA(4-) + CO2 + NADH | cytosol | 1.2.1.25 | - | -
Leucine Transaminase | 2-Oxoglutarate + L-leucine ⇌ 4-methyl-2-oxopentanoate + L-glutamate | cytosol | 2.6.1.42, 2.6.1.6, 2.6.1.67 | 246199.4.2231_18.peg | -
2-oxoisovalerate dehydrogenase (acylating; 4-methyl-2-oxopentaoate) | 4-methyl-2-oxopentanoate + CoA + NAD+ ⇌ CO2 + Isovaleryl-CoA + NADH | cytosol | 1.2.1.25 | - | -
(2R,3S)-3-methylmalate:NAD+ oxidoreductase | D-erythro-3-Methylmalate + NAD+ → 2-Oxobutanoate + CO2 + NADH | cytosol | - | 246199.4.1714.peg | -
(S)-2-Aceto-2-hydroxybutanoate pyruvate-lyase (carboxylating) | 2-Oxobutanoate + Hydroxy ethyl Thiamin diphosphate ⇌ (S)-2-Aceto-2-hydroxybutanoate + Thiamine diphosphate | cytosol | 2.2.1.6 | 246199.4.2109_6.peg or 246199.4.2111_7.peg or 246199.4.558_6.peg | -
(S)-2-Aceto-2-hydroxybutanoate isomerase | (S)-2-Aceto-2-hydroxybutanoate ⇌ (R)-3-Hydroxy-3-methyl-2-oxopentanoate | cytosol | 1.1.1.86, 5.4.99.3 | (WP_002852811.1 or CUS_RS16505) or (WP_002852811.1 or CUS_RS16505) | -
(R)-2,3-Dihydroxy-3-methylpentanoate:NADP+ oxidoreductase | (R)-2,3-Dihydroxy-3-methylpentanoate + NADP+ ⇌ (R)-3-Hydroxy-3-methyl-2-oxopentanoate + H+ + NADPH | cytosol | 1.1.1.86 | (WP_002852811.1 or CUS_RS16505) or (WP_002852811.1 or CUS_RS16505) | -
ketol-acid reductoisomerase (2-Acetolactate) | (S)-2-Aceto-2-hydroxybutanoate + H+ + NADPH ⇌ (R)-2,3-Dihydroxy-3-methylpentanoate + NADP+ | cytosol | 1.1.1.86 | 246199.4.2112.peg | -
Dihydroxy-acid dehydratase (2,3-dihydroxy-3-methylpentanoate) | (R)-2,3-Dihydroxy-3-methylpentanoate → 3-methyl-2-oxopentanoate + H2O | cytosol | 4.2.1.9 | 246199.4.759.peg | -
pyruvatethiamin diphosphate acetaldehydetransferase | H+ + Pyruvate + Thiamine diphosphate → CO2 + Hydroxy ethyl Thiamin diphosphate | cytosol | 2.2.1.6 | (WP_002852911.1 or CUS_RS16500) and (CUS_RS09200 or CUS_RS16490) | -
2-Acetolactate pyruvate-lyase (carboxylating) | (S)-2-Acetolactate + Thiamine diphosphate ⇌ Hydroxy ethyl Thiamin diphosphate + Pyruvate | cytosol | 2.2.1.6 | 246199.4.2109_6.peg or 246199.4.2111_7.peg or 246199.4.558_6.peg | -
3-isopropylmalate dehydrogenase (EC 1.1.1.85) | 3-Carboxy-2-hydroxy-4-methylpentanoate + NAD+ ⇌ 3-Carboxy-4-methyl-2-oxopentanoate + H+ + NADH | cytosol | 1.1.1.85 | 246199.4.1714.peg | -
2-Oxo-4-methyl-3-carboxypentanoate decarboxylation | 3-Carboxy-4-methyl-2-oxopentanoate + H+ → 4-methyl-2-oxopentanoate + CO2 | cytosol | 1.1.1.85 | - | -
3-isopropylmalate dehydratase | 3-Carboxy-2-hydroxy-4-methylpentanoate ⇌ 2-Isopropylmaleate + H2O | cytosol | 4.2.1.33 | 246199.4.1671_15.peg or 246199.4.1673_16.peg | -
2-isopropylmalate hydratase | 2-Isopropylmaleate + H2O ⇌ 3-Carboxy-3-hydroxy-4-methylpentanoate | cytosol | 4.2.1.33 | 246199.4.1671_15.peg or 246199.4.1673_16.peg | -
ketol-acid reductoisomerase (2,3-dihydroxy-3-methylbutanoate) | (R)-2,3-Dihydroxy-3-methylbutanoate + NADP+ ⇌ (S)-2-Acetolactate + H+ + NADPH | cytosol | 1.1.1.86 | 246199.4.2112.peg | -
(S)-2-Acetolactate isomerase | (S)-2-Acetolactate ⇌ 2-Oxo-3-hydroxyisovalerate | cytosol | 5.4.99.3, 1.1.1.86 | 246199.4.2112.peg | -
ketol-acid reductoisomerase (2,3-dihydroxy-3-methylbutanoate) | (R)-2,3-Dihydroxy-3-methylbutanoate + NADP+ ⇌ 2-Oxo-3-hydroxyisovalerate + H+ + NADPH | cytosol | 1.1.1.86 | 246199.4.2112.peg | -
L-Valine carboxy-lyase | H+ + L-valine ⇌ CO2 + Isobutylamine | cytosol | - | CUS_RS08655 | -

Genes: WP_002852811.1, CUS_RS16505, 246199.4.2537.peg, 246199.4.2109_6.peg, 246199.4.2111_7.peg, 246199.4.558_6.peg, WP_002852911.1, CUS_RS16500, CUS_RS09200, CUS_RS16490, 246199.4.2112.peg, 246199.4.759.peg, 246199.4.2231_18.peg, 246199.4.1714.peg, 246199.4.1671_15.peg, 246199.4.1673_16.peg, CUS_RS08655

Subsystem: Valine, leucine, and isoleucine metabolism